Protoheme biosynthesis in Vibrio eleionomae

Class: Porphyrin-containing compound metabolism. Proteins placed by automatic annotation (unreviewed entries).

Sub-pathway: protoheme from protoporphyrin-IX
Step 1 of 1: protoporphyrin ferrochelatase (EC 4.98.1.1); coproporphyrin ferrochelatase (EC 4.99.1.9). Genes: hemH (F9817_10245, A0A7X4RUS5)
  heme b + 2 H(+) = protoporphyrin IX + Fe(2+) [RHEA:22584]
  Fe-coproporphyrin III + 2 H(+) = coproporphyrin III + Fe(2+) [RHEA:49572]

Not placed at a step:
Other members. Genes: F9817_15050 (A0A7X4LM76)
